A KEGG organism pathway
Organism: Brevibacterium flavum (Prokaryotes > Bacteria > Actinomycetota > Corynebacterium)
Genes are placed on KEGG's reference pathway by orthology. The organism may not use every step.

Reactions
- GM4 => Galactosylceramide. Galactosylceramide + N-Acetylneuraminate <=> GM4 + H2O (R04018, EC 3.2.1.18). Catalysed by sialidase-1: C628_08520, C628_08525.
- GM3 => Lactosylceramide. Lactosylceramide + N-Acetylneuraminate <=> GM3 + H2O (R03491, EC 3.2.1.18). Catalysed by sialidase-1: C628_08520, C628_08525.

The pathway described above: Sphingolipid metabolism - Brevibacterium flavum
KEGG pathway bfv00600
Class: Metabolism > Lipid metabolism
